A KEGG organism pathway
Organism: Shewanella algae (Prokaryotes > Bacteria > other Gammaproteobacteria > Shewanella)
The steps and any description are KEGG's general ones. This genome's genes are matched to them by orthology.
Only part of this genome's gene assignments is listed here.

## Reactions
  (R)-2,3-Dihydroxy-3-methylbutanoate => 3-Methyl-2-oxobutanoic acid. (R)-2,3-Dihydroxy-3-methylbutanoate <=> 3-Methyl-2-oxobutanoic acid + H2O (R04441, EC 4.2.1.9). Catalysed by dihydroxy-acid dehydratase: BS332_05240.
  3-Methyl-2-oxobutanoic acid => L-Valine. L-Valine + 2-Oxoglutarate <=> 3-Methyl-2-oxobutanoic acid + L-Glutamate (R01214, EC 2.6.1.42). Catalysed by branched-chain amino acid aminotransferase: BS332_09205.
  (R)-2,3-Dihydroxy-3-methylpentanoate => (S)-3-Methyl-2-oxopentanoic acid. (R)-2,3-Dihydroxy-3-methylpentanoate <=> (S)-3-Methyl-2-oxopentanoic acid + H2O (R05070, EC 4.2.1.9). Catalysed by dihydroxy-acid dehydratase: BS332_05240.
  (S)-3-Methyl-2-oxopentanoic acid => L-Isoleucine. L-Isoleucine + 2-Oxoglutarate <=> (S)-3-Methyl-2-oxopentanoic acid + L-Glutamate (R02199, EC 2.6.1.42). Catalysed by branched-chain amino acid aminotransferase: BS332_09205.
  3-Methyl-2-oxobutanoic acid + Acetyl-CoA => alpha-Isopropylmalate. alpha-Isopropylmalate + CoA <=> Acetyl-CoA + 3-Methyl-2-oxobutanoic acid + H2O (R01213, EC 2.3.3.13). Catalysed by 2-isopropylmalate synthase: BS332_09375.
  L-Leucine <=> 4-Methyl-2-oxopentanoate. L-Leucine + 2-Oxoglutarate <=> 4-Methyl-2-oxopentanoate + L-Glutamate (R01090, EC 2.6.1.42). Catalysed by branched-chain amino acid aminotransferase: BS332_09205.

This pathway is Valine, leucine and isoleucine biosynthesis - Shewanella algae.
KEGG pathway salg00290
Class: Metabolism > Amino acid metabolism

## Modules complete in this genome
  Leucine biosynthesis, 2-oxoisovalerate => 2-oxoisocaproate (M00432)
